A KEGG organism pathway
Organism: Portunus trituberculatus (swimming crab) (Eukaryotes > Animals > other Arthropods > Crustaceans)
The steps and any description are KEGG's general ones. This genome's genes are matched to them by orthology.

## Reaction sequence 1 (genes listed for only part of it)
1. Heparan sulfate <=> (GlcA)2 (GlcN)1 (GlcNAc)1 (LIdoA)1 (S)4. Heparan sulfate + H2O <=> Heparan sulfate + G13034 (R07811, EC 3.2.1.166). Catalysed by heparanase: 123515456.
2. (GlcA)2 (GlcN)1 (GlcNAc)1 (LIdoA)1 (S)4 => (GlcA)2 (GlcN)1 (GlcNAc)1 (LIdoA)1 (S)3. G13034 + H2O <=> G13035 + Sulfate (R07812, EC 3.1.6.13). Catalysed by iduronate 2-sulfatase: Ids (123515495).
3. (GlcA)2 (GlcN)1 (GlcNAc)1 (LIdoA)1 (S)3 => (GlcA)2 (GlcN)1 (GlcNAc)1 (S)3. G13035 + H2O <=> G13036 + L-Iduronic acid (R07813, EC 3.2.1.76). Catalysed by L-iduronidase: 123517906, 123517907.
4. (GlcA)2 (GlcN)1 (GlcNAc)1 (S)3 => (GlcA)2 (GlcN)1 (GlcNAc)1 (S)2. G13036 + H2O <=> G13037 + Sulfate (R07814, EC 3.10.1.1). Catalysed by N-sulfoglucosamine sulfohydrolase: Sgsh (123513704).
5. (GlcA)2 (GlcN)1 (GlcNAc)1 (S)2 => (GlcA)2 (GlcNAc)2 (S)2. Acetyl-CoA + G13037 <=> CoA + G13038 (R07815, EC 2.3.1.78). Catalysed by heparan-alpha-glucosaminide N-acetyltransferase: 123510567, Hgsnat (123513616).
6. (GlcA)2 (GlcNAc)2 (S)2 => (GlcA)2 (GlcNAc)1 (S)2. G13038 + H2O <=> G13039 + N-Acetyl-D-glucosamine (R07816, EC 3.2.1.50). Catalysed by alpha-N-acetylglucosaminidase: Naglu (123511190).
7. (GlcA)2 (GlcNAc)1 (S)2 => (GlcA)2 (GlcNAc)1 (S)1. Reaction R07817. No gene is listed for this step.
8. (GlcA)2 (GlcNAc)1 (S)1 => (GlcA)1 (GlcNAc)1 (S)1. G13040 + H2O <=> G09660 + D-Glucuronate (R07818, EC 3.2.1.31). Catalysed by beta-glucuronidase: 123514260.
9. (GlcA)1 (GlcNAc)1 (S)1 => (GlcA)1 (GlcNAc)1. G09660 + H2O <=> G02632 + Sulfate (R07819, EC 3.1.6.14). Catalysed by N-acetylglucosamine-6-sulfatase: 123500151.

## Reaction sequence 2 (genes listed for only part of it)
1. Keratan sulfate => (Gal)2 (GlcNAc)2 (S)3. Reaction R07805. No gene is listed for this step.
2. (Gal)2 (GlcNAc)2 (S)3 => (Gal)2 (GlcNAc)2 (S)2. G01945 + H2O <=> G01977 + Sulfate (R07806, EC 3.1.6.4). Catalysed by N-acetylgalactosamine-6-sulfatase: 123507765.
3. (Gal)2 (GlcNAc)2 (S)2 => (Gal)1 (GlcNAc)2 (S)2. G01977 + H2O <=> G13073 + D-Galactose (R07807, EC 3.2.1.23). Catalysed by beta-galactosidase: 123501166, 123501494, 123501495.
4. (Gal)1 (GlcNAc)2 (S)2 => (Gal)1 (GlcNAc)2 (S)1. G13073 + H2O <=> G13074 + Sulfate (R07808, EC 3.1.6.14). Catalysed by N-acetylglucosamine-6-sulfatase: 123500151.
5. (Gal)1 (GlcNAc)2 (S)1 => (Gal)1 (GlcNAc)1 (S)1. G13074 + H2O <=> G01391 + N-Acetyl-D-glucosamine (R07809, EC 3.2.1.52). Catalysed by hexosaminidase: 123505495, 123506085, 123513144, 123513342, 123515739, 123517438, 123520706, 123520725, 123520778.
* Alternative to steps 4-5: (Gal)1 (GlcNAc)2 (S)2 => (Gal)1 (GlcNAc)1 (S)1. G13073 + H2O <=> G01391 + N-Acetyl-D-glucosamine 6-sulfate (R07810, EC 3.2.1.52). Catalysed by hexosaminidase: 123505495, 123506085, 123513144, 123513342, 123515739, 123517438, 123520706, 123520725, 123520778.

## Reaction sequence 3 (genes listed for only part of it)
1. Dermatan sulfate => (GalNAc)2 (GlcA)1 (LIdoA)1 (S)3. Reaction R07820. No gene is listed for this step.
2. (GalNAc)2 (GlcA)1 (LIdoA)1 (S)3 => (GalNAc)2 (GlcA)1 (LIdoA)1 (S)2. G13041 + H2O <=> G13042 + Sulfate (R07821, EC 3.1.6.13). Catalysed by iduronate 2-sulfatase: Ids.
3. (GalNAc)2 (GlcA)1 (LIdoA)1 (S)2 => (GalNAc)2 (GlcA)1 (S)2. G13042 + H2O <=> G12336 + L-Iduronic acid (R07822, EC 3.2.1.76). Catalysed by L-iduronidase: 123517906, 123517907.
4. (GalNAc)2 (GlcA)1 (S)2 => (GalNAc)2 (GlcA)1 (S)1. G12336 + H2O <=> G13043 + Sulfate (R07823, EC 3.1.6.12). Catalysed by arylsulfatase B: 123511851, 123517602.
5. (GalNAc)2 (GlcA)1 (S)1 => DWA-2. G13043 + H2O <=> DWA-2 + N-Acetylgalactosamine (R07824, EC 3.2.1.35). Catalysed by hyaluronoglucosaminidase: 123501587.

## Further reactions
* (GalNAc)2 (GlcA)1 (S)2 => DWA-2. G12336 + H2O <=> DWA-2 + N-Acetylgalactosamine 4-sulfate (R07825, EC 3.2.1.35). Catalysed by hyaluronoglucosaminidase: 123501587.
* Hyaluronic acid => (GlcA)2 (GlcNAc)2. Hyaluronic acid + H2O <=> Hyaluronic acid + G00526 (R10905, EC 3.2.1.35). Catalysed by hyaluronoglucosaminidase: 123501587.
* (GlcA)2 (GlcNAc)2 => (GlcA)1 (GlcNAc)2. G00526 + H2O <=> G00711 + D-Glucuronate (R10830, EC 3.2.1.31). Catalysed by beta-glucuronidase: 123514260.

The pathway described above: Glycosaminoglycan degradation - Portunus trituberculatus (swimming crab)
KEGG pathway ptru00531
Class: Metabolism > Glycan biosynthesis and metabolism

## Modules complete in this genome
* Dermatan sulfate degradation (M00076)
* Chondroitin sulfate degradation (M00077)
* Heparan sulfate degradation (M00078)
* Keratan sulfate degradation (M00079)
